Pathway: Phenylalanine metabolism - Adhaeribacter swui
KEGG pathway aswu00360
Organism: Adhaeribacter swui (Prokaryotes > Bacteria > Bacteroidota > Adhaeribacter)
Derived from the reference map by orthology, which does not show that the pathway is active here.
Class: Metabolism > Amino acid metabolism

## Reactions
- Phenylacetyl-CoA => 2-(1,2-Epoxy-1,2-dihydrophenyl)acetyl-CoA. Phenylacetyl-CoA + Oxygen + NADPH + H+ <=> 2-(1,2-Epoxy-1,2-dihydrophenyl)acetyl-CoA + H2O + NADP+ (R09838, EC 1.14.13.149). Catalysed by ring-1,2-phenylacetyl-CoA epoxidase subunit PaaE: HUW51_08475, HUW51_19890.
- 2-(1,2-Epoxy-1,2-dihydrophenyl)acetyl-CoA <=> 2-Oxepin-2(3H)-ylideneacetyl-CoA (R09837, EC 5.3.3.18). Catalysed by 2-(1,2-epoxy-1,2-dihydrophenyl)acetyl-CoA isomerase: HUW51_02455.
- 3-Oxo-5,6-dehydrosuberyl-CoA => 5-Carboxy-2-pentenoyl-CoA. 3-Oxo-5,6-dehydrosuberyl-CoA + CoA <=> 5-Carboxy-2-pentenoyl-CoA + Acetyl-CoA (R09839, EC 2.3.1.223). Catalysed by 2-(1,2-epoxy-1,2-dihydrophenyl)acetyl-CoA isomerase: HUW51_02455.
- (3S)-3-Hydroxyadipyl-CoA => 3-Oxoadipyl-CoA. (3S)-3-Hydroxyadipyl-CoA + NAD+ <=> 3-Oxoadipyl-CoA + NADH + H+ (R06941, EC 1.1.1.157). Catalysed by 3-hydroxybutyryl-CoA dehydrogenase: HUW51_19765.
- Phenylpyruvate <=> L-Phenylalanine. L-Phenylalanine + 2-Oxoglutarate <=> Phenylpyruvate + L-Glutamate (R00694, EC 2.6.1.1, 2.6.1.9). Catalysed by aspartate aminotransferase: HUW51_03935, HUW51_18205; histidinol-phosphate aminotransferase: HUW51_09215, hisC (HUW51_21005).
- 2-Phenylacetamide => Phenylacetic acid. 2-Phenylacetamide + H2O <=> Phenylacetic acid + Ammonia (R02540, EC 3.5.1.4). Catalysed by amidase: HUW51_23410.
- Phenethylamine <=> Phenylacetaldehyde. Phenethylamine + Oxygen + H2O <=> Phenylacetaldehyde + Ammonia + Hydrogen peroxide (R02613, EC 1.4.3.4). Catalysed by monoamine oxidase: HUW51_09210, HUW51_19490.
